# RNA processing > organelle machinery > RNA modification > C-to-U RNA editing > PPR-type RNA editing factor activities > RNA editing factor (CLB19)

Organism: Oryza alta
Source: MapMan bin assignment (PLAZA 5.0)

Genes assigned to this bin (2):
- GWHGAZTO021003
- GWHGAZTO072612

Identifier: 16.11.3.3.4.41
Parent bin: RNA processing > organelle machinery > RNA modification > C-to-U RNA editing > PPR-type RNA editing factor activities
